Pathway: mRNA surveillance pathway - Natrialbaceae archaeon AArc-T1-2
KEGG pathway nara03015
Organism: Natrialbaceae archaeon AArc-T1-2 (Prokaryotes > Archaea > Methanobacteriota > Natrarchaeobaculum)
Projected from a reference pathway through KEGG orthologs, so not all of it need apply to this organism.
Class: Genetic Information Processing > Translation

The mRNA surveillance pathway is a quality control mechanism that detects and degrades abnormal mRNAs. These pathways include nonsense-mediated mRNA decay (NMD), nonstop mRNA decay (NSD), and no-go decay (NGD). NMD is a mechanism that eliminates mRNAs containing premature translation-termination codons (PTCs). In vertebrates, PTCs trigger efficient NMD when located upstream of an exon junction complex (EJC). Upf3, together with Upf1 and Upf2, may signal the presence of the PTC to the 5'end of the transcript, resulting in decapping and rapid exonucleolytic digestion of the mRNA. In the NSD pathway, which targets mRNAs lacking termination codons, the ribosome is believed to translate through the 3' untranslated region and stall at the end of the poly(A) tail. NSD involves an eRF3-like protein, Ski7p, which is hypothesized to bind the empty A site of the ribosome and recruit the exosome to degrade the mRNA from the 3' end. NGD targets mRNAs with stalls in translation elongation for endonucleolytic cleavage in a process involving the Dom34 and Hbs1 proteins.

## Genes
  prf1 (QQ977_06740): peptide chain release factor aRF-1 [K03265]
  prf1 (QQ977_17160): peptide chain release factor aRF-1 [K03265]
  QQ977_00350: mRNA surveillance protein pelota [K06965]
